IMP biosynthesis via de novo pathway in Oribacterium sinus F0268

Class: Purine metabolism. Proteins placed by automatic annotation (unreviewed entries).

Sub-pathway: 5-amino-1-(5-phospho-D-ribosyl)imidazole-4-carboxamide from 5-amino-1-(5-phospho-D-ribosyl)imidazole-4-carboxylate
Step 2 of 2: adenylosuccinate lyase (EC 4.3.2.2). Genes: purB (HMPREF6123_0542, C2KVM3)
  (2S)-2-[5-amino-1-(5-phospho-beta-D-ribosyl)imidazole-4-carboxamido]succinate = 5-amino-1-(5-phospho-beta-D-ribosyl)imidazole-4-carboxamide + fumarate [RHEA:23920]
  N(6)-(1,2-dicarboxyethyl)-AMP = fumarate + AMP [RHEA:16853]
